Lysine biosynthesis II

Organism: Sorghum bicolor
Source: Plant Reactome R-SBI-1119283; GO: obsolete L-lysine biosynthetic process via diaminopimelate and L-2-acetamido-6-oxoheptanedioate (GO:0033360)

Inferred computationally, by protein orthology, from the curated rice pathway; names of forms and residue numbers follow that pathway's proteins.

Parent pathway: Amino acid biosynthesis

Steps, following the curated links (steps without a link are placed after those that make their inputs):

1. aspartate kinase
L-Asp + ATP => L-aspartyl-4-phosphate + ADP
Location: cytosol
Catalyst: aspartate kinase, aspartate kinase activity (EC 2.7.2.4)
Where:
  L-Asp = L-aspartate(1-)
  L-aspartyl-4-phosphate = 4-phospho-L-aspartic acid
  aspartate kinase = any of LOC8060870, LOC8059392, LOC8085838, LOC8062052
Leads to: step 2
Leads on, in another pathway, to: aspartate-semialdehyde dehydrogenase plastidic (in Lysine biosynthesis VI)

2. aspartate-semialdehyde dehydrogenase
L-aspartyl-4-phosphate + NADPH + H+ => L-aspartate-semialdehyde + NADP+ + Pi
Location: cytosol
Catalyst: aspartate-semialdehyde dehydrogenase, aspartate-semialdehyde dehydrogenase (NADP+) activity (EC 1.2.1.11)
Where:
  L-aspartate-semialdehyde = L-aspartic 4-semialdehyde
  aspartate-semialdehyde dehydrogenase = any of LOC8064210, LOC8085911
Leads to: step 3
Leads on, in another pathway, to: homoserine dehydrogenase (in Homoserine biosynthesis)

3. dihydrodipicolinate synthase
L-aspartate-semialdehyde + PYR => L-2,3-dihydrodipicolinate + 2 H2O
Location: cytosol
Catalyst: Homologues of dihydrodipicolinate synthase (LOC_OS04G48540.1), 4-hydroxy-tetrahydrodipicolinate synthase activity (EC 4.3.3.7)
Where:
  PYR = pyruvate
  L-2,3-dihydrodipicolinate = (S)-2,3-dihydrodipicolinic acid
  Homologues of dihydrodipicolinate synthase (LOC_OS04G48540.1) = any of LOC8058459, LOC8060419
Leads to: step 4
Leads on, in another pathway, to: dihydrodipicolinate reductase plastidic (in Lysine biosynthesis VI)

4. dihydrodipicolinate reductase
L-2,3-dihydrodipicolinate + NAD(P)H + H+ => tetrahydrodipicolinate + NAD(P)+
Location: cytosol
Catalyst: dihydrodipicolinate reductase, 4-hydroxy-tetrahydrodipicolinate reductase activity (EC 1.17.1.8)
Where:
  NAD(P)H = any of NADH, NADPH
  tetrahydrodipicolinate = (S)-2,3,4,5-tetrahydrodipicolinate(2-)
  NAD(P)+ = any of NAD+, NADP+
  dihydrodipicolinate reductase = any of LOC8077995, LOC8064210, LOC110437410, LOC8058013, Homologues of glyceraldehyde-3-phosphate dehydrogenase (LOC_OS02G38920.1), LOC8054352, LOC8076121, Homologues of glyceraldehyde-3-phosphate dehydrogenase (LOC_OS08G03290.1)
  Homologues of glyceraldehyde-3-phosphate dehydrogenase (LOC_OS02G38920.1) = any of LOC8068693, LOC8056489
  Homologues of glyceraldehyde-3-phosphate dehydrogenase (LOC_OS08G03290.1) = any of LOC110430989, SORBI_3010G262466, LOC110436825
Leads on, in another pathway, to: diaminopimelate aminotransferase plastidic (in Lysine biosynthesis VI)

5. diaminopimelate decarboxylase
meso-diaminopimelate => CO2 + L-Lys
Location: cytosol
Catalyst: LOC8066978, diaminopimelate decarboxylase activity (EC 4.1.1.20)
Where:
  meso-diaminopimelate = meso-2,6-diaminopimelic acid
  L-Lys = L-lysinium(1+)

Members (19): LOC110430989, LOC110436825, LOC110437410, LOC8054352, LOC8056489, LOC8058013, LOC8058459, LOC8059392, LOC8060419, LOC8060870, LOC8062052, LOC8064210, LOC8066978, LOC8068693, LOC8076121, LOC8077995, LOC8085838, LOC8085911, SORBI_3010G262466